Secondary metabolism > terpenoids > isoprenyl diphosphate biosynthesis
Solanum lycopersicum, MapMan bin assignment (MapMan store resource 539)

Identifier: 9.1.3
Parent bin: Secondary metabolism > terpenoids
Child terms with annotated genes: Secondary metabolism > terpenoids > isoprenyl diphosphate biosynthesis > geranyl diphosphate synthase complex (3); Secondary metabolism > terpenoids > isoprenyl diphosphate biosynthesis > farnesyl diphosphate synthase (3); Secondary metabolism > terpenoids > isoprenyl diphosphate biosynthesis > isoprenyl diphosphate synthase (IDS) (6)

Secondary metabolism > terpenoids > isoprenyl diphosphate biosynthesis > geranyl diphosphate synthase complex (3):
GGPS, GGPS2, LOC100037490

Secondary metabolism > terpenoids > isoprenyl diphosphate biosynthesis > farnesyl diphosphate synthase (3):
FPPS1, Solyc10g005820, Solyc10g005840

Secondary metabolism > terpenoids > isoprenyl diphosphate biosynthesis > isoprenyl diphosphate synthase (IDS) (6):
GGPS GGPS2 LOC100037490 LOC101249319 LOC112940944 Solyc11g011240
